ecModel (Yeast-Species-GEMs, ec_Kluyveromyces_lactis_GEM): Steroid biosynthesis (part 1 of 2)
Organism: Kluyveromyces lactis
228 reactions and 23 genes.

1. C-4 methyl sterol oxidase, EC 1.14.13.72
   4alpha-methylzymosterol + H+ + NADPH + oxygen → H2O + NADP(+) + zymosterol intermediate 1a  (cytoplasm)
   Genes: ERG25

2. C-3 sterol dehydrogenase, EC 1.1.1.170
   NADP(+) + zymosterol intermediate 1c → CO2 + H+ + NADPH + zymosterol intermediate 2  (cytoplasm)
   Genes: ERG26

3. C-4 methyl sterol oxidase, EC 1.14.13.72
   H+ + NADPH + oxygen + zymosterol intermediate 1a → 2 H2O + NADP(+) + zymosterol intermediate 1b  (cytoplasm)
   Genes: ERG25

4. C-4 methyl sterol oxidase, EC 1.14.13.72
   H+ + NADPH + oxygen + zymosterol intermediate 1b → H2O + NADP(+) + zymosterol intermediate 1c  (cytoplasm)
   Genes: ERG25

5. C-s24 sterol reductase, EC 1.3.1.71
   ergosta-5,7,22,24(28)-tetraen-3beta-ol + H+ + NADPH → ergosterol + NADP(+)  (endoplasmic reticulum)
   Genes: ERG4

6. squalene epoxidase (NAD), EC 1.14.14.17
   H+ + NADH + oxygen + squalene → (S)-2,3-epoxysqualene + H2O + NAD  (endoplasmic reticulum)
   Genes: ERG1

7. squalene epoxidase (NADP), EC 1.14.14.17
   H+ + NADPH + oxygen + squalene → (S)-2,3-epoxysqualene + H2O + NADP(+)  (endoplasmic reticulum)
   Genes: ERG1

8. squalene synthase, EC 2.5.1.21
   2 farnesyl diphosphate + H+ + NADPH → 2 diphosphate + NADP(+) + squalene  (cytoplasm)
   Genes: ERG9

9. diacylglycerol acyltransferase (1-16:0, 2-16:1, 3-16:0), ER membrane, EC 2.3.1.20, 2.3.1.22, 2.3.1.26
   palmitoyl-CoA + diglyceride (1-16:0, 2-16:1) → CoA + triglyceride (1-16:0, 2-16:1, 3-16:0)  (endoplasmic reticulum membrane)
   Genes: ARE1 or ARE2 or DGA1

10. diacylglycerol acyltransferase (1-16:0, 2-18:1, 3-16:0), ER membrane, EC 2.3.1.20, 2.3.1.22, 2.3.1.26
   palmitoyl-CoA + diglyceride (1-16:0, 2-18:1) → CoA + triglyceride (1-16:0, 2-18:1, 3-16:0)  (endoplasmic reticulum membrane)
   Genes: ARE1 or ARE2 or DGA1

11. diacylglycerol acyltransferase (1-16:1, 2-16:1, 3-16:0), ER membrane, EC 2.3.1.20, 2.3.1.22, 2.3.1.26
   palmitoyl-CoA + diglyceride (1-16:1, 2-16:1) → CoA + triglyceride (1-16:1, 2-16:1, 3-16:0)  (endoplasmic reticulum membrane)
   Genes: ARE1 or ARE2 or DGA1

12. diacylglycerol acyltransferase (1-16:1, 2-18:1, 3-16:0), ER membrane, EC 2.3.1.20, 2.3.1.22, 2.3.1.26
   palmitoyl-CoA + diglyceride (1-16:1, 2-18:1) → CoA + triglyceride (1-16:1, 2-18:1, 3-16:0)  (endoplasmic reticulum membrane)
   Genes: ARE1 or ARE2 or DGA1

13. diacylglycerol acyltransferase (1-18:0, 2-16:1, 3-16:0), ER membrane, EC 2.3.1.20, 2.3.1.22, 2.3.1.26
   palmitoyl-CoA + diglyceride (1-18:0, 2-16:1) → CoA + triglyceride (1-18:0, 2-16:1, 3-16:0)  (endoplasmic reticulum membrane)
   Genes: ARE1 or ARE2 or DGA1

14. diacylglycerol acyltransferase (1-18:0, 2-18:1, 3-16:0), ER membrane, EC 2.3.1.20, 2.3.1.22, 2.3.1.26
   palmitoyl-CoA + diglyceride (1-18:0, 2-18:1) → CoA + triglyceride (1-18:0, 2-18:1, 3-16:0)  (endoplasmic reticulum membrane)
   Genes: ARE1 or ARE2 or DGA1

15. diacylglycerol acyltransferase (1-18:1, 2-16:1, 3-16:0), ER membrane, EC 2.3.1.20, 2.3.1.22, 2.3.1.26
   palmitoyl-CoA + diglyceride (1-18:1, 2-16:1) → CoA + triglyceride (1-18:1, 2-16:1, 3-16:0)  (endoplasmic reticulum membrane)
   Genes: ARE1 or ARE2 or DGA1

16. diacylglycerol acyltransferase (1-18:1, 2-18:1, 3-16:0), ER membrane, EC 2.3.1.20, 2.3.1.22, 2.3.1.26
   palmitoyl-CoA + diglyceride (1-18:1, 2-18:1) → CoA + triglyceride (1-18:1, 2-18:1, 3-16:0)  (endoplasmic reticulum membrane)
   Genes: ARE1 or ARE2 or DGA1

17. diacylglycerol acyltransferase (1-16:0, 2-16:1, 3-18:0), ER membrane, EC 2.3.1.20, 2.3.1.22, 2.3.1.26
   stearoyl-CoA + diglyceride (1-16:0, 2-16:1) → CoA + triglyceride (1-16:0, 2-16:1, 3-18:0)  (endoplasmic reticulum membrane)
   Genes: ARE1 or ARE2 or DGA1

18. diacylglycerol acyltransferase (1-16:0, 2-18:1, 3-18:0), ER membrane, EC 2.3.1.20, 2.3.1.22, 2.3.1.26
   stearoyl-CoA + diglyceride (1-16:0, 2-18:1) → CoA + triglyceride (1-16:0, 2-18:1, 3-18:0)  (endoplasmic reticulum membrane)
   Genes: ARE1 or ARE2 or DGA1

19. diacylglycerol acyltransferase (1-16:1, 2-16:1, 3-18:0), ER membrane, EC 2.3.1.20, 2.3.1.22, 2.3.1.26
   stearoyl-CoA + diglyceride (1-16:1, 2-16:1) → CoA + triglyceride (1-16:1, 2-16:1, 3-18:0)  (endoplasmic reticulum membrane)
   Genes: ARE1 or ARE2 or DGA1

20. diacylglycerol acyltransferase (1-16:1, 2-18:1, 3-18:0), ER membrane, EC 2.3.1.20, 2.3.1.22, 2.3.1.26
   stearoyl-CoA + diglyceride (1-16:1, 2-18:1) → CoA + triglyceride (1-16:1, 2-18:1, 3-18:0)  (endoplasmic reticulum membrane)
   Genes: ARE1 or ARE2 or DGA1

21. diacylglycerol acyltransferase (1-18:0, 2-16:1, 3-18:0), ER membrane, EC 2.3.1.20, 2.3.1.22, 2.3.1.26
   stearoyl-CoA + diglyceride (1-18:0, 2-16:1) → CoA + triglyceride (1-18:0, 2-16:1, 3-18:0)  (endoplasmic reticulum membrane)
   Genes: ARE1 or ARE2 or DGA1

22. diacylglycerol acyltransferase (1-18:0, 2-18:1, 3-18:0), ER membrane, EC 2.3.1.20, 2.3.1.22, 2.3.1.26
   stearoyl-CoA + diglyceride (1-18:0, 2-18:1) → CoA + triglyceride (1-18:0, 2-18:1, 3-18:0)  (endoplasmic reticulum membrane)
   Genes: ARE1 or ARE2 or DGA1

23. diacylglycerol acyltransferase (1-18:1, 2-16:1, 3-18:0), ER membrane, EC 2.3.1.20, 2.3.1.22, 2.3.1.26
   stearoyl-CoA + diglyceride (1-18:1, 2-16:1) → CoA + triglyceride (1-18:1, 2-16:1, 3-18:0)  (endoplasmic reticulum membrane)
   Genes: ARE1 or ARE2 or DGA1

24. diacylglycerol acyltransferase (1-18:1, 2-18:1, 3-18:0), ER membrane, EC 2.3.1.20, 2.3.1.22, 2.3.1.26
   stearoyl-CoA + diglyceride (1-18:1, 2-18:1) → CoA + triglyceride (1-18:1, 2-18:1, 3-18:0)  (endoplasmic reticulum membrane)
   Genes: ARE1 or ARE2 or DGA1

25. ergosteryl ester hydrolase (16:1), lipid particle, EC 3.1.1.13
   ergosteryl palmitoleate + H2O → ergosterol + H+ + palmitoleate  (lipid particle)
   Genes: KLLA0_F15576g

26. ergosteryl ester hydrolase (18:1), lipid particle, EC 3.1.1.13
   H2O + ergosteryl oleate → ergosterol + H+ + oleate  (lipid particle)
   Genes: KLLA0_F15576g

27. lanosterol synthase (No1)
   (S)-2,3-epoxysqualene + 7.6947e-07 prot_Q6CVQ7 → lanosterol  (cytoplasm)
   Genes: ERG7

28. cytochrome P450 lanosterol 14-alpha-demethylase (NADP) (No1)
   2 H+ + lanosterol + 3 NADPH + 3 oxygen + 8.1699e-05 prot_Q6CPN0 + 8.1699e-05 prot_Q6CRI8 → 4,4-dimethyl-5alpha-cholesta-8,14,24-trien-3beta-ol + formate + 4 H2O + 3 NADP(+)  (cytoplasm)
   Genes: ERG11 and NCP1

29. C-14 sterol reductase, EC 1.3.1.70
   4,4-dimethyl-5alpha-cholesta-8,14,24-trien-3beta-ol + H+ + NADPH → 14-demethyllanosterol + NADP(+)  (cytoplasm)
   Genes: ERG24

30. C-4 sterol methyl oxidase (4,4-dimethylzymosterol), EC 1.14.13.72
   14-demethyllanosterol + 3 H+ + 3 NADPH + 3 oxygen → 4beta-methylzymosterol-4alpha-carboxylic acid + 4 H2O + 3 NADP(+)  (cytoplasm)
   Genes: ERG25

31. C-3 sterol dehydrogenase (4-methylzymosterol), EC 1.1.1.170
   4beta-methylzymosterol-4alpha-carboxylic acid + NAD → 3-dehydro-4-methylzymosterol + CO2 + H+ + NADH  (cytoplasm)
   Genes: ERG26

32. S-adenosyl-methionine delta-24-sterol-c-methyltransferase (No1)
   S-adenosyl-L-methionine + zymosterol + 0.025253 prot_Q6CYB3 → fecosterol + H+ + S-adenosyl-L-homocysteine  (cytoplasm)
   Genes: ERG6

33. C-8 sterol isomerase, EC 5.-.-.-
   fecosterol → episterol  (cytoplasm)
   Genes: ERG2

34. C-5 sterol desaturase, EC 1.14.19.20
   episterol + H+ + NADPH + oxygen → ergosta-5,7,24(28)-trien-3beta-ol + 2 H2O + NADP(+)  (cytoplasm)
   Genes: ERG3

35. C-22 sterol desaturase (NADP), EC 1.14.19.41
   ergosta-5,7,24(28)-trien-3beta-ol + H+ + NADPH + oxygen → ergosta-5,7,22,24(28)-tetraen-3beta-ol + 2 H2O + NADP(+)  (cytoplasm)
   Genes: ERG5

36. 1-acyl-sn-glycerol-3-phosphate acyltransferase (1-16:0, 2-18:1), lipid particle (arm)
   oleoyl-CoA + 1-acyl-sn-glycerol 3-phosphate (16:0) → pmet_r_2340  (lipid particle)
   Genes: SLC1 or TGL4 or TGL5

37. 1-acyl-sn-glycerol-3-phosphate acyltransferase (1-16:0, 2-18:1), lipid particle (No1)
   0.0037037 prot_Q6CPY5 [cytoplasm] + pmet_r_2340 [lipid particle] → CoA [lipid particle] + phosphatidate (1-16:0, 2-18:1) [lipid particle]
   Genes: SLC1

38. 1-acyl-sn-glycerol-3-phosphate acyltransferase (1-16:0, 2-18:1), lipid particle (No2)
   pmet_r_2340 [lipid particle] + 4.3862e-09 prot_Q6CXK3 [cytoplasm] → CoA [lipid particle] + phosphatidate (1-16:0, 2-18:1) [lipid particle]
   Genes: TGL4

39. 1-acyl-sn-glycerol-3-phosphate acyltransferase (1-16:1, 2-18:1), lipid particle (arm)
   oleoyl-CoA + 1-acyl-sn-glycerol 3-phosphate (16:1) → pmet_r_2341  (lipid particle)
   Genes: SLC1 or TGL4 or TGL5

40. 1-acyl-sn-glycerol-3-phosphate acyltransferase (1-16:1, 2-18:1), lipid particle (No1)
   0.0037037 prot_Q6CPY5 [cytoplasm] + pmet_r_2341 [lipid particle] → CoA [lipid particle] + phosphatidate (1-16:1, 2-18:1) [lipid particle]
   Genes: SLC1

41. 1-acyl-sn-glycerol-3-phosphate acyltransferase (1-16:1, 2-18:1), lipid particle (No2)
   4.3862e-09 prot_Q6CXK3 [cytoplasm] + pmet_r_2341 [lipid particle] → CoA [lipid particle] + phosphatidate (1-16:1, 2-18:1) [lipid particle]
   Genes: TGL4

42. 1-acyl-sn-glycerol-3-phosphate acyltransferase (1-18:0, 2-18:1), lipid particle (arm)
   oleoyl-CoA + 1-acyl-sn-glycerol 3-phosphate (18:0) → pmet_r_2342  (lipid particle)
   Genes: SLC1 or TGL4 or TGL5

43. 1-acyl-sn-glycerol-3-phosphate acyltransferase (1-18:0, 2-18:1), lipid particle (No1)
   0.0037037 prot_Q6CPY5 [cytoplasm] + pmet_r_2342 [lipid particle] → CoA [lipid particle] + phosphatidate (1-18:0, 2-18:1) [lipid particle]
   Genes: SLC1

44. 1-acyl-sn-glycerol-3-phosphate acyltransferase (1-18:0, 2-18:1), lipid particle (No2)
   4.3862e-09 prot_Q6CXK3 [cytoplasm] + pmet_r_2342 [lipid particle] → CoA [lipid particle] + phosphatidate (1-18:0, 2-18:1) [lipid particle]
   Genes: TGL4

45. 1-acyl-sn-glycerol-3-phosphate acyltransferase (1-18:1, 2-18:1), lipid particle (arm)
   oleoyl-CoA + 1-acyl-sn-glycerol 3-phosphate (18:1) → pmet_r_2343  (lipid particle)
   Genes: SLC1 or TGL4 or TGL5

46. 1-acyl-sn-glycerol-3-phosphate acyltransferase (1-18:1, 2-18:1), lipid particle (No1)
   0.0037037 prot_Q6CPY5 [cytoplasm] + pmet_r_2343 [lipid particle] → CoA [lipid particle] + phosphatidate (1-18:1, 2-18:1) [lipid particle]
   Genes: SLC1

47. 1-acyl-sn-glycerol-3-phosphate acyltransferase (1-18:1, 2-18:1), lipid particle (No2)
   4.3862e-09 prot_Q6CXK3 [cytoplasm] + pmet_r_2343 [lipid particle] → CoA [lipid particle] + phosphatidate (1-18:1, 2-18:1) [lipid particle]
   Genes: TGL4

48. TAG lipase (1-16:0, 2-16:1, 3-16:0), lipid particle (arm)
   triglyceride (1-16:0, 2-16:1, 3-16:0) + H2O → pmet_r_3264  (lipid particle)
   Genes: LDH1 or TGL4 or TGL3 or TGL5 or ATG15

49. TAG lipase (1-16:0, 2-16:1, 3-16:0), lipid particle (No1)
   pmet_r_3264 [lipid particle] + 4.3862e-09 prot_Q6CM48 [cytoplasm] → H+ [lipid particle] + palmitate [lipid particle] + diglyceride (1-16:0, 2-16:1) [lipid particle]
   Genes: LDH1

50. TAG lipase (1-16:0, 2-16:1, 3-16:0), lipid particle (No2)
   4.3862e-09 prot_Q6CXK3 [cytoplasm] + pmet_r_3264 [lipid particle] → H+ [lipid particle] + palmitate [lipid particle] + diglyceride (1-16:0, 2-16:1) [lipid particle]
   Genes: TGL4

51. TAG lipase (1-16:0, 2-16:1, 3-16:0), lipid particle (No3)
   pmet_r_3264 [lipid particle] + 4.3862e-09 prot_Q6CX94 [cytoplasm] → H+ [lipid particle] + palmitate [lipid particle] + diglyceride (1-16:0, 2-16:1) [lipid particle]
   Genes: TGL3

52. TAG lipase (1-16:0, 2-16:1, 3-16:0), lipid particle (No4)
   pmet_r_3264 [lipid particle] + 4.3862e-09 prot_Q6CU01 [cytoplasm] → H+ [lipid particle] + palmitate [lipid particle] + diglyceride (1-16:0, 2-16:1) [lipid particle]
   Genes: ATG15

53. TAG lipase (1-16:0, 2-16:1, 3-16:1), lipid particle (arm)
   triglyceride (1-16:0, 2-16:1, 3-16:1) + H2O → pmet_r_3265  (lipid particle)
   Genes: LDH1 or TGL4 or TGL3 or TGL5

54. TAG lipase (1-16:0, 2-16:1, 3-16:1), lipid particle (No1)
   4.3862e-09 prot_Q6CM48 [cytoplasm] + pmet_r_3265 [lipid particle] → H+ [lipid particle] + palmitoleate [lipid particle] + diglyceride (1-16:0, 2-16:1) [lipid particle]
   Genes: LDH1

55. TAG lipase (1-16:0, 2-16:1, 3-16:1), lipid particle (No2)
   4.3862e-09 prot_Q6CXK3 [cytoplasm] + pmet_r_3265 [lipid particle] → H+ [lipid particle] + palmitoleate [lipid particle] + diglyceride (1-16:0, 2-16:1) [lipid particle]
   Genes: TGL4

56. TAG lipase (1-16:0, 2-16:1, 3-16:1), lipid particle (No3)
   4.3862e-09 prot_Q6CX94 [cytoplasm] + pmet_r_3265 [lipid particle] → H+ [lipid particle] + palmitoleate [lipid particle] + diglyceride (1-16:0, 2-16:1) [lipid particle]
   Genes: TGL3

57. TAG lipase (1-16:0, 2-16:1, 3-18:0), lipid particle (arm)
   triglyceride (1-16:0, 2-16:1, 3-18:0) + H2O → pmet_r_3266  (lipid particle)
   Genes: LDH1 or TGL4 or TGL3 or TGL5

58. TAG lipase (1-16:0, 2-16:1, 3-18:0), lipid particle (No1)
   4.3862e-09 prot_Q6CM48 [cytoplasm] + pmet_r_3266 [lipid particle] → H+ [lipid particle] + stearate [lipid particle] + diglyceride (1-16:0, 2-16:1) [lipid particle]
   Genes: LDH1

59. TAG lipase (1-16:0, 2-16:1, 3-18:0), lipid particle (No2)
   4.3862e-09 prot_Q6CXK3 [cytoplasm] + pmet_r_3266 [lipid particle] → H+ [lipid particle] + stearate [lipid particle] + diglyceride (1-16:0, 2-16:1) [lipid particle]
   Genes: TGL4

60. TAG lipase (1-16:0, 2-16:1, 3-18:0), lipid particle (No3)
   4.3862e-09 prot_Q6CX94 [cytoplasm] + pmet_r_3266 [lipid particle] → H+ [lipid particle] + stearate [lipid particle] + diglyceride (1-16:0, 2-16:1) [lipid particle]
   Genes: TGL3

61. TAG lipase (1-16:0, 2-16:1, 3-18:1), lipid particle (arm)
   triglyceride (1-16:0, 2-16:1, 3-18:1) + H2O → pmet_r_3267  (lipid particle)
   Genes: LDH1 or TGL4 or TGL3 or TGL5

62. TAG lipase (1-16:0, 2-16:1, 3-18:1), lipid particle (No1)
   4.3862e-09 prot_Q6CM48 [cytoplasm] + pmet_r_3267 [lipid particle] → H+ [lipid particle] + oleate [lipid particle] + diglyceride (1-16:0, 2-16:1) [lipid particle]
   Genes: LDH1

63. TAG lipase (1-16:0, 2-16:1, 3-18:1), lipid particle (No2)
   4.3862e-09 prot_Q6CXK3 [cytoplasm] + pmet_r_3267 [lipid particle] → H+ [lipid particle] + oleate [lipid particle] + diglyceride (1-16:0, 2-16:1) [lipid particle]
   Genes: TGL4

64. TAG lipase (1-16:0, 2-16:1, 3-18:1), lipid particle (No3)
   4.3862e-09 prot_Q6CX94 [cytoplasm] + pmet_r_3267 [lipid particle] → H+ [lipid particle] + oleate [lipid particle] + diglyceride (1-16:0, 2-16:1) [lipid particle]
   Genes: TGL3

65. TAG lipase (1-16:1, 2-16:1, 3-16:0), lipid particle (arm)
   triglyceride (1-16:1, 2-16:1, 3-16:0) + H2O → pmet_r_3268  (lipid particle)
   Genes: LDH1 or TGL4 or TGL3 or TGL5

66. TAG lipase (1-16:1, 2-16:1, 3-16:0), lipid particle (No1)
   4.3862e-09 prot_Q6CM48 [cytoplasm] + pmet_r_3268 [lipid particle] → H+ [lipid particle] + palmitate [lipid particle] + diglyceride (1-16:1, 2-16:1) [lipid particle]
   Genes: LDH1

67. TAG lipase (1-16:1, 2-16:1, 3-16:0), lipid particle (No2)
   4.3862e-09 prot_Q6CXK3 [cytoplasm] + pmet_r_3268 [lipid particle] → H+ [lipid particle] + palmitate [lipid particle] + diglyceride (1-16:1, 2-16:1) [lipid particle]
   Genes: TGL4

68. TAG lipase (1-16:1, 2-16:1, 3-16:0), lipid particle (No3)
   4.3862e-09 prot_Q6CX94 [cytoplasm] + pmet_r_3268 [lipid particle] → H+ [lipid particle] + palmitate [lipid particle] + diglyceride (1-16:1, 2-16:1) [lipid particle]
   Genes: TGL3

69. TAG lipase (1-16:1, 2-16:1, 3-16:1), lipid particle (arm)
   triglyceride (1-16:1, 2-16:1, 3-16:1) + H2O → pmet_r_3269  (lipid particle)
   Genes: LDH1 or TGL4 or TGL3 or TGL5

70. TAG lipase (1-16:1, 2-16:1, 3-16:1), lipid particle (No1)
   4.3862e-09 prot_Q6CM48 [cytoplasm] + pmet_r_3269 [lipid particle] → H+ [lipid particle] + palmitoleate [lipid particle] + diglyceride (1-16:1, 2-16:1) [lipid particle]
   Genes: LDH1

71. TAG lipase (1-16:1, 2-16:1, 3-16:1), lipid particle (No2)
   4.3862e-09 prot_Q6CXK3 [cytoplasm] + pmet_r_3269 [lipid particle] → H+ [lipid particle] + palmitoleate [lipid particle] + diglyceride (1-16:1, 2-16:1) [lipid particle]
   Genes: TGL4

72. TAG lipase (1-16:1, 2-16:1, 3-16:1), lipid particle (No3)
   4.3862e-09 prot_Q6CX94 [cytoplasm] + pmet_r_3269 [lipid particle] → H+ [lipid particle] + palmitoleate [lipid particle] + diglyceride (1-16:1, 2-16:1) [lipid particle]
   Genes: TGL3

73. TAG lipase (1-16:1, 2-16:1, 3-18:0), lipid particle (arm)
   triglyceride (1-16:1, 2-16:1, 3-18:0) + H2O → pmet_r_3270  (lipid particle)
   Genes: LDH1 or TGL4 or TGL3 or TGL5

74. TAG lipase (1-16:1, 2-16:1, 3-18:0), lipid particle (No1)
   4.3862e-09 prot_Q6CM48 [cytoplasm] + pmet_r_3270 [lipid particle] → H+ [lipid particle] + stearate [lipid particle] + diglyceride (1-16:1, 2-16:1) [lipid particle]
   Genes: LDH1

75. TAG lipase (1-16:1, 2-16:1, 3-18:0), lipid particle (No2)
   4.3862e-09 prot_Q6CXK3 [cytoplasm] + pmet_r_3270 [lipid particle] → H+ [lipid particle] + stearate [lipid particle] + diglyceride (1-16:1, 2-16:1) [lipid particle]
   Genes: TGL4

76. TAG lipase (1-16:1, 2-16:1, 3-18:0), lipid particle (No3)
   4.3862e-09 prot_Q6CX94 [cytoplasm] + pmet_r_3270 [lipid particle] → H+ [lipid particle] + stearate [lipid particle] + diglyceride (1-16:1, 2-16:1) [lipid particle]
   Genes: TGL3

77. TAG lipase (1-16:1, 2-16:1, 3-18:1), lipid particle (arm)
   triglyceride (1-16:1, 2-16:1, 3-18:1) + H2O → pmet_r_3271  (lipid particle)
   Genes: LDH1 or TGL4 or TGL3 or TGL5

78. TAG lipase (1-16:1, 2-16:1, 3-18:1), lipid particle (No1)
   4.3862e-09 prot_Q6CM48 [cytoplasm] + pmet_r_3271 [lipid particle] → H+ [lipid particle] + oleate [lipid particle] + diglyceride (1-16:1, 2-16:1) [lipid particle]
   Genes: LDH1

79. TAG lipase (1-16:1, 2-16:1, 3-18:1), lipid particle (No2)
   4.3862e-09 prot_Q6CXK3 [cytoplasm] + pmet_r_3271 [lipid particle] → H+ [lipid particle] + oleate [lipid particle] + diglyceride (1-16:1, 2-16:1) [lipid particle]
   Genes: TGL4

80. TAG lipase (1-16:1, 2-16:1, 3-18:1), lipid particle (No3)
   4.3862e-09 prot_Q6CX94 [cytoplasm] + pmet_r_3271 [lipid particle] → H+ [lipid particle] + oleate [lipid particle] + diglyceride (1-16:1, 2-16:1) [lipid particle]
   Genes: TGL3

81. TAG lipase (1-18:0, 2-16:1, 3-16:0), lipid particle (arm)
   triglyceride (1-18:0, 2-16:1, 3-16:0) + H2O → pmet_r_3272  (lipid particle)
   Genes: LDH1 or TGL4 or TGL3 or TGL5

82. TAG lipase (1-18:0, 2-16:1, 3-16:0), lipid particle (No1)
   4.3862e-09 prot_Q6CM48 [cytoplasm] + pmet_r_3272 [lipid particle] → H+ [lipid particle] + palmitate [lipid particle] + diglyceride (1-18:0, 2-16:1) [lipid particle]
   Genes: LDH1

83. TAG lipase (1-18:0, 2-16:1, 3-16:0), lipid particle (No2)
   4.3862e-09 prot_Q6CXK3 [cytoplasm] + pmet_r_3272 [lipid particle] → H+ [lipid particle] + palmitate [lipid particle] + diglyceride (1-18:0, 2-16:1) [lipid particle]
   Genes: TGL4

84. TAG lipase (1-18:0, 2-16:1, 3-16:0), lipid particle (No3)
   4.3862e-09 prot_Q6CX94 [cytoplasm] + pmet_r_3272 [lipid particle] → H+ [lipid particle] + palmitate [lipid particle] + diglyceride (1-18:0, 2-16:1) [lipid particle]
   Genes: TGL3

85. TAG lipase (1-18:0, 2-16:1, 3-16:1), lipid particle (arm)
   triglyceride (1-18:0, 2-16:1, 3-16:1) + H2O → pmet_r_3273  (lipid particle)
   Genes: LDH1 or TGL4 or TGL3 or TGL5

86. TAG lipase (1-18:0, 2-16:1, 3-16:1), lipid particle (No1)
   4.3862e-09 prot_Q6CM48 [cytoplasm] + pmet_r_3273 [lipid particle] → H+ [lipid particle] + palmitoleate [lipid particle] + diglyceride (1-18:0, 2-16:1) [lipid particle]
   Genes: LDH1

87. TAG lipase (1-18:0, 2-16:1, 3-16:1), lipid particle (No2)
   4.3862e-09 prot_Q6CXK3 [cytoplasm] + pmet_r_3273 [lipid particle] → H+ [lipid particle] + palmitoleate [lipid particle] + diglyceride (1-18:0, 2-16:1) [lipid particle]
   Genes: TGL4

88. TAG lipase (1-18:0, 2-16:1, 3-16:1), lipid particle (No3)
   4.3862e-09 prot_Q6CX94 [cytoplasm] + pmet_r_3273 [lipid particle] → H+ [lipid particle] + palmitoleate [lipid particle] + diglyceride (1-18:0, 2-16:1) [lipid particle]
   Genes: TGL3

89. TAG lipase (1-18:0, 2-16:1, 3-18:0), lipid particle (arm)
   triglyceride (1-18:0, 2-16:1, 3-18:0) + H2O → pmet_r_3274  (lipid particle)
   Genes: LDH1 or TGL4 or TGL3 or TGL5

90. TAG lipase (1-18:0, 2-16:1, 3-18:0), lipid particle (No1)
   4.3862e-09 prot_Q6CM48 [cytoplasm] + pmet_r_3274 [lipid particle] → H+ [lipid particle] + stearate [lipid particle] + diglyceride (1-18:0, 2-16:1) [lipid particle]
   Genes: LDH1

91. TAG lipase (1-18:0, 2-16:1, 3-18:0), lipid particle (No2)
   4.3862e-09 prot_Q6CXK3 [cytoplasm] + pmet_r_3274 [lipid particle] → H+ [lipid particle] + stearate [lipid particle] + diglyceride (1-18:0, 2-16:1) [lipid particle]
   Genes: TGL4

92. TAG lipase (1-18:0, 2-16:1, 3-18:0), lipid particle (No3)
   4.3862e-09 prot_Q6CX94 [cytoplasm] + pmet_r_3274 [lipid particle] → H+ [lipid particle] + stearate [lipid particle] + diglyceride (1-18:0, 2-16:1) [lipid particle]
   Genes: TGL3

93. TAG lipase (1-18:0, 2-16:1, 3-18:1), lipid particle (arm)
   triglyceride (1-18:0, 2-16:1, 3-18:1) + H2O → pmet_r_3275  (lipid particle)
   Genes: LDH1 or TGL4 or TGL3 or TGL5

94. TAG lipase (1-18:0, 2-16:1, 3-18:1), lipid particle (No1)
   4.3862e-09 prot_Q6CM48 [cytoplasm] + pmet_r_3275 [lipid particle] → H+ [lipid particle] + oleate [lipid particle] + diglyceride (1-18:0, 2-16:1) [lipid particle]
   Genes: LDH1

95. TAG lipase (1-18:0, 2-16:1, 3-18:1), lipid particle (No2)
   4.3862e-09 prot_Q6CXK3 [cytoplasm] + pmet_r_3275 [lipid particle] → H+ [lipid particle] + oleate [lipid particle] + diglyceride (1-18:0, 2-16:1) [lipid particle]
   Genes: TGL4

96. TAG lipase (1-18:0, 2-16:1, 3-18:1), lipid particle (No3)
   4.3862e-09 prot_Q6CX94 [cytoplasm] + pmet_r_3275 [lipid particle] → H+ [lipid particle] + oleate [lipid particle] + diglyceride (1-18:0, 2-16:1) [lipid particle]
   Genes: TGL3

97. TAG lipase (1-18:1, 2-16:1, 3-16:0), lipid particle (arm)
   triglyceride (1-18:1, 2-16:1, 3-16:0) + H2O → pmet_r_3276  (lipid particle)
   Genes: LDH1 or TGL4 or TGL3 or TGL5

98. TAG lipase (1-18:1, 2-16:1, 3-16:0), lipid particle (No1)
   4.3862e-09 prot_Q6CM48 [cytoplasm] + pmet_r_3276 [lipid particle] → H+ [lipid particle] + palmitate [lipid particle] + diglyceride (1-18:1, 2-16:1) [lipid particle]
   Genes: LDH1

99. TAG lipase (1-18:1, 2-16:1, 3-16:0), lipid particle (No2)
   4.3862e-09 prot_Q6CXK3 [cytoplasm] + pmet_r_3276 [lipid particle] → H+ [lipid particle] + palmitate [lipid particle] + diglyceride (1-18:1, 2-16:1) [lipid particle]
   Genes: TGL4

100. TAG lipase (1-18:1, 2-16:1, 3-16:0), lipid particle (No3)
   4.3862e-09 prot_Q6CX94 [cytoplasm] + pmet_r_3276 [lipid particle] → H+ [lipid particle] + palmitate [lipid particle] + diglyceride (1-18:1, 2-16:1) [lipid particle]
   Genes: TGL3

101. TAG lipase (1-18:1, 2-16:1, 3-16:1), lipid particle (arm)
   triglyceride (1-18:1, 2-16:1, 3-16:1) + H2O → pmet_r_3277  (lipid particle)
   Genes: LDH1 or TGL4 or TGL3 or TGL5

102. TAG lipase (1-18:1, 2-16:1, 3-16:1), lipid particle (No1)
   4.3862e-09 prot_Q6CM48 [cytoplasm] + pmet_r_3277 [lipid particle] → H+ [lipid particle] + palmitoleate [lipid particle] + diglyceride (1-18:1, 2-16:1) [lipid particle]
   Genes: LDH1

103. TAG lipase (1-18:1, 2-16:1, 3-16:1), lipid particle (No2)
   4.3862e-09 prot_Q6CXK3 [cytoplasm] + pmet_r_3277 [lipid particle] → H+ [lipid particle] + palmitoleate [lipid particle] + diglyceride (1-18:1, 2-16:1) [lipid particle]
   Genes: TGL4

104. TAG lipase (1-18:1, 2-16:1, 3-16:1), lipid particle (No3)
   4.3862e-09 prot_Q6CX94 [cytoplasm] + pmet_r_3277 [lipid particle] → H+ [lipid particle] + palmitoleate [lipid particle] + diglyceride (1-18:1, 2-16:1) [lipid particle]
   Genes: TGL3

105. TAG lipase (1-18:1, 2-16:1, 3-18:0), lipid particle (arm)
   triglyceride (1-18:1, 2-16:1, 3-18:0) + H2O → pmet_r_3278  (lipid particle)
   Genes: LDH1 or TGL4 or TGL3 or TGL5

106. TAG lipase (1-18:1, 2-16:1, 3-18:0), lipid particle (No1)
   4.3862e-09 prot_Q6CM48 [cytoplasm] + pmet_r_3278 [lipid particle] → H+ [lipid particle] + stearate [lipid particle] + diglyceride (1-18:1, 2-16:1) [lipid particle]
   Genes: LDH1

107. TAG lipase (1-18:1, 2-16:1, 3-18:0), lipid particle (No2)
   4.3862e-09 prot_Q6CXK3 [cytoplasm] + pmet_r_3278 [lipid particle] → H+ [lipid particle] + stearate [lipid particle] + diglyceride (1-18:1, 2-16:1) [lipid particle]
   Genes: TGL4

108. TAG lipase (1-18:1, 2-16:1, 3-18:0), lipid particle (No3)
   4.3862e-09 prot_Q6CX94 [cytoplasm] + pmet_r_3278 [lipid particle] → H+ [lipid particle] + stearate [lipid particle] + diglyceride (1-18:1, 2-16:1) [lipid particle]
   Genes: TGL3

109. TAG lipase (1-18:1, 2-16:1, 3-18:1), lipid particle (arm)
   triglyceride (1-18:1, 2-16:1, 3-18:1) + H2O → pmet_r_3279  (lipid particle)
   Genes: LDH1 or TGL4 or TGL3 or TGL5

110. TAG lipase (1-18:1, 2-16:1, 3-18:1), lipid particle (No1)
   4.3862e-09 prot_Q6CM48 [cytoplasm] + pmet_r_3279 [lipid particle] → H+ [lipid particle] + oleate [lipid particle] + diglyceride (1-18:1, 2-16:1) [lipid particle]
   Genes: LDH1

111. TAG lipase (1-18:1, 2-16:1, 3-18:1), lipid particle (No2)
   4.3862e-09 prot_Q6CXK3 [cytoplasm] + pmet_r_3279 [lipid particle] → H+ [lipid particle] + oleate [lipid particle] + diglyceride (1-18:1, 2-16:1) [lipid particle]
   Genes: TGL4

112. TAG lipase (1-18:1, 2-16:1, 3-18:1), lipid particle (No3)
   4.3862e-09 prot_Q6CX94 [cytoplasm] + pmet_r_3279 [lipid particle] → H+ [lipid particle] + oleate [lipid particle] + diglyceride (1-18:1, 2-16:1) [lipid particle]
   Genes: TGL3

113. TAG lipase (1-16:0, 2-18:1, 3-16:0), lipid particle (arm)
   triglyceride (1-16:0, 2-18:1, 3-16:0) + H2O → pmet_r_3280  (lipid particle)
   Genes: LDH1 or TGL4 or TGL3 or TGL5

114. TAG lipase (1-16:0, 2-18:1, 3-16:0), lipid particle (No1)
   4.3862e-09 prot_Q6CM48 [cytoplasm] + pmet_r_3280 [lipid particle] → H+ [lipid particle] + palmitate [lipid particle] + diglyceride (1-16:0, 2-18:1) [lipid particle]
   Genes: LDH1

115. TAG lipase (1-16:0, 2-18:1, 3-16:0), lipid particle (No2)
   4.3862e-09 prot_Q6CXK3 [cytoplasm] + pmet_r_3280 [lipid particle] → H+ [lipid particle] + palmitate [lipid particle] + diglyceride (1-16:0, 2-18:1) [lipid particle]
   Genes: TGL4

116. TAG lipase (1-16:0, 2-18:1, 3-16:0), lipid particle (No3)
   4.3862e-09 prot_Q6CX94 [cytoplasm] + pmet_r_3280 [lipid particle] → H+ [lipid particle] + palmitate [lipid particle] + diglyceride (1-16:0, 2-18:1) [lipid particle]
   Genes: TGL3

117. TAG lipase (1-16:0, 2-18:1, 3-16:1), lipid particle (arm)
   triglyceride (1-16:0, 2-18:1, 3-16:1) + H2O → pmet_r_3281  (lipid particle)
   Genes: LDH1 or TGL4 or TGL3 or TGL5

118. TAG lipase (1-16:0, 2-18:1, 3-16:1), lipid particle (No1)
   4.3862e-09 prot_Q6CM48 [cytoplasm] + pmet_r_3281 [lipid particle] → H+ [lipid particle] + palmitoleate [lipid particle] + diglyceride (1-16:0, 2-18:1) [lipid particle]
   Genes: LDH1

119. TAG lipase (1-16:0, 2-18:1, 3-16:1), lipid particle (No2)
   4.3862e-09 prot_Q6CXK3 [cytoplasm] + pmet_r_3281 [lipid particle] → H+ [lipid particle] + palmitoleate [lipid particle] + diglyceride (1-16:0, 2-18:1) [lipid particle]
   Genes: TGL4